Polypeptide chain elongation in Sphingomonas changbaiensis NBRC 104936

Class: Protein biosynthesis. Proteins placed by automatic annotation (unreviewed entries).

Other members. Genes: efp (SCH01S_23_00050, A0A0E9MPD0)
